Naaladl1
Organism: Rattus norvegicus (translated from human by orthology)
Evidence: text mining, prediction, high-throughput screens or automatic expansion of pathway diagrams; not curated as such by hand
Identifier: A0A8I5Y6L9

Text-mined or predicted regulation:
- Transcription factors without a cited paper, each regulates transcription of Naaladl1: Egr1, Hnf4a [PAZAR, DoRothEA confidence D]